UDP-alpha-D-glucuronate biosynthesis in Rhizobacter gummiphilus

Class: Nucleotide-sugar biosynthesis. Proteins placed by automatic annotation (unreviewed entries).

Sub-pathway: UDP-alpha-D-glucuronate from UDP-alpha-D-glucose
Step 1 of 1: UDP-glucose 6-dehydrogenase (EC 1.1.1.22). Genes: A4W93_23475 (A0A1W6LEH7)
  UDP-alpha-D-glucose + 2 NAD(+) + H2O = UDP-alpha-D-glucuronate + 2 NADH + 3 H(+) [RHEA:23596]
